Organism: Solanum tuberosum
Source: PotatoCyc table of 20230103 (computationally predicted pathway/genome database)

Reaction steps:
1. H+ + 2 pyruvate => (S)-2-acetolactate + CO2 (EC 2.2.1.6)
   enzyme: acetolactate synthase, encoded by Soltu.DM.03G005810, Soltu.DM.06G016290, Soltu.DM.07G023080, Soltu.DM.11G003850, Soltu.DM.12G019780, Soltu.DM.12G019790, Soltu.DM.12G019800
2. (S)-2-acetolactate + NADPH + H+ => (2R)-2,3-dihydroxy-3-methylbutanoate + NADP+ (EC 1.1.1.86)
   enzyme: (2R)-2,3-dihydroxy-3-methylbutanoate:NADP+ oxidoreductase (isomerizing), encoded by Soltu.DM.07G020660, Soltu.DM.12G028430
3. (2R)-2,3-dihydroxy-3-methylbutanoate => 3-methyl-2-oxobutanoate + H2O (EC 4.2.1.9)
   enzyme: 2,3-dihydroxy-isovalerate dehydratase, encoded by Soltu.DM.05G023600, Soltu.DM.12G010710
4. L-glutamate + 3-methyl-2-oxobutanoate <=> L-valine + 2-oxoglutarate (EC 2.6.1.42)
   no enzyme is linked to this step in the database
5. acetyl-CoA + 3-methyl-2-oxobutanoate + H2O => (2S)-2-isopropylmalate + coenzyme A + H+ (EC 2.3.3.13)
   enzyme: 2-isopropylmalate synthase, encoded by Soltu.DM.06G014290, Soltu.DM.08G005650, Soltu.DM.08G005700, Soltu.DM.08G005730, Soltu.DM.08G005740, Soltu.DM.08G005760, Soltu.DM.08G005770, Soltu.DM.08G005790, Soltu.DM.08G005800
6. (2S)-2-isopropylmalate <=> 2-isopropylmaleate + H2O (EC 4.2.1.33)
   enzyme: 3-isopropylmalate dehydratase, encoded by Soltu.DM.03G000790, Soltu.DM.06G018090, Soltu.DM.09G027620, Soltu.DM.09G027630
7. 2-isopropylmaleate + H2O <=> (2R,3S)-3-isopropylmalate (EC 4.2.1.33)
   enzyme: 3-isopropylmalate dehydratase, encoded by Soltu.DM.03G000790, Soltu.DM.06G018090, Soltu.DM.09G027620, Soltu.DM.09G027630
8. (2R,3S)-3-isopropylmalate + NAD+ => (2S)-2-isopropyl-3-oxosuccinate + NADH + H+ (EC 1.1.1.85)
   enzyme: 3-isopropylmalate dehydrogenase, encoded by Soltu.DM.02G000510, Soltu.DM.04G002610, Soltu.DM.05G003700, Soltu.DM.08G023870
9. H+ + (2S)-2-isopropyl-3-oxosuccinate => 4-methyl-2-oxopentanoate + CO2 (spontaneous)
10. L-glutamate + 4-methyl-2-oxopentanoate <=> L-leucine + 2-oxoglutarate (EC 2.6.1.6, 2.6.1.42)
   enzyme: leucine transaminase, encoded by Soltu.DM.01G012210, Soltu.DM.01G012220, Soltu.DM.01G038270, Soltu.DM.02G027250, Soltu.DM.03G005260, Soltu.DM.04G031950, Soltu.DM.04G031960, Soltu.DM.05G009560, Soltu.DM.05G009570, Soltu.DM.05G015320, Soltu.DM.05G015330, Soltu.DM.05G015340, Soltu.DM.05G016050, Soltu.DM.07G010840, Soltu.DM.10G010550, Soltu.DM.10G010580, Soltu.DM.12G006340, Soltu.DM.12G006350
11. L-threonine => (Z)-2-aminobutenoate + H2O
   enzyme: enzyme, encoded by Soltu.DM.09G004660, Soltu.DM.10G021010, Soltu.DM.10G021020, Soltu.DM.10G024620, Soltu.DM.10G024870
12. (Z)-2-aminobutenoate => 2-iminobutanoate (spontaneous)
13. 2-iminobutanoate + H2O => 2-oxobutanoate + ammonium (EC 3.5.99.10; spontaneous)
   follows step 11
14. H+ + pyruvate + 2-oxobutanoate => (S)-2-aceto-2-hydroxybutanoate + CO2 (EC 2.2.1.6)
   no enzyme is linked to this step in the database
   follows step 11
15. H+ + (S)-2-aceto-2-hydroxybutanoate + NADPH => (R)-2,3-dihydroxy-3-methylpentanoate + NADP+ (EC 1.1.1.86)
   no enzyme is linked to this step in the database
16. (R)-2,3-dihydroxy-3-methylpentanoate => (3S)-3-methyl-2-oxopentanoate + H2O (EC 4.2.1.9)
   no enzyme is linked to this step in the database
17. L-glutamate + (3S)-3-methyl-2-oxopentanoate => L-isoleucine + 2-oxoglutarate (EC 2.6.1.42)
   no enzyme is linked to this step in the database

Genes (51): Soltu.DM.03G005810, Soltu.DM.06G016290, Soltu.DM.07G023080, Soltu.DM.11G003850, Soltu.DM.12G019780, Soltu.DM.12G019790, Soltu.DM.12G019800, Soltu.DM.07G020660, Soltu.DM.12G028430, Soltu.DM.05G023600, Soltu.DM.12G010710, Soltu.DM.06G014290, Soltu.DM.08G005650, Soltu.DM.08G005700, Soltu.DM.08G005730, Soltu.DM.08G005740, Soltu.DM.08G005760, Soltu.DM.08G005770, Soltu.DM.08G005790, Soltu.DM.08G005800, Soltu.DM.03G000790, Soltu.DM.06G018090, Soltu.DM.09G027620, Soltu.DM.09G027630, Soltu.DM.02G000510, Soltu.DM.04G002610, Soltu.DM.05G003700, Soltu.DM.08G023870, Soltu.DM.01G012210, Soltu.DM.01G012220, Soltu.DM.01G038270, Soltu.DM.02G027250, Soltu.DM.03G005260, Soltu.DM.04G031950, Soltu.DM.04G031960, Soltu.DM.05G009560, Soltu.DM.05G009570, Soltu.DM.05G015320, Soltu.DM.05G015330, Soltu.DM.05G015340, Soltu.DM.05G016050, Soltu.DM.07G010840, Soltu.DM.10G010550, Soltu.DM.10G010580, Soltu.DM.12G006340, Soltu.DM.12G006350, Soltu.DM.09G004660, Soltu.DM.10G021010, Soltu.DM.10G021020, Soltu.DM.10G024620, Soltu.DM.10G024870

Pathway name: superpathway of branched chain amino acid biosynthesis

Identifier: BRANCHED-CHAIN-AA-SYN-PWY
Synonyms: superpathway of L-leucine, L-valine, and L-isoleucine biosynthesis
Pathway class: Proteinogenic Amino Acid Biosynthesis
Sub-pathways: L-valine biosynthesis; L-isoleucine biosynthesis I (from threonine); L-leucine biosynthesis
Linked pathways: L-threonine -> L-threonine biosynthesis
Evidence in the reference record: computational
